Ergothioneine biosynthesis in Streptomyces dangxiongensis

Class: Amino-acid biosynthesis. Proteins placed by automatic annotation (unreviewed entries).

Member: glutamate--cysteine ligase (EC 6.3.2.2). Genes: egtA (D9753_03460, A0A3G2J8Z7)
  L-cysteine + L-glutamate + ATP = gamma-L-glutamyl-L-cysteine + ADP + phosphate + H(+) [RHEA:13285]
Member: L-histidine N(alpha)-methyltransferase (EC 2.1.1.44). Genes: egtD (D9753_03475, A0A3G2J7N7)
  L-histidine + 3 S-adenosyl-L-methionine = hercynine + 3 S-adenosyl-L-homocysteine + 3 H(+) [RHEA:38471]
Member: gamma-glutamyl hercynylcysteine S-oxide synthase (EC 1.14.99.50). Genes: egtB (D9753_03465, A0A3G2JC98)
  gamma-L-glutamyl-L-cysteine + hercynine + O2 = gamma-L-glutamyl-hercynylcysteine S-oxide + H2O [RHEA:42672]
Member: gamma-glutamyl hercynylcysteine S-oxide hydrolase (EC 3.5.1.118). Genes: egtC (D9753_03470, A0A3G2J7B6)
  gamma-L-glutamyl-hercynylcysteine S-oxide + H2O = S-(hercyn-2-yl)-L-cysteine S-oxide + L-glutamate [RHEA:42684]
